Organism: Oryza brachyantha
Source: MapMan bin assignment (PLAZA 5.0)

Genes assigned to this bin (2):
- LOC102714047 (peptide chain release factor APG3, chloroplastic)
- LOC102717341 (peptide chain release factor 1, mitochondrial)

MapMan bin: Protein biosynthesis > organelle machinery > translation termination > peptide chain release factor (PrfA)
Identifier: 17.7.5.1
Parent bin: Protein biosynthesis > organelle machinery > translation termination
